MapMan bin: Lipid metabolism > glycerolipid biosynthesis > diacylglycerol
Species: Prasinoderma coloniale
Database: MapMan bin assignment (PLAZA 5.0)
Identifier: 5.2.2
Parent bin: Lipid metabolism > glycerolipid biosynthesis
Child terms with annotated genes: Lipid metabolism > glycerolipid biosynthesis > diacylglycerol > phosphatidate phosphatase (LPP-alpha) (2); Lipid metabolism > glycerolipid biosynthesis > diacylglycerol > phosphatidate phosphatase (LPP-beta) (1); Lipid metabolism > glycerolipid biosynthesis > diacylglycerol > phosphatidate phosphatase (LPP-epsilon) (1)

Lipid metabolism > glycerolipid biosynthesis > diacylglycerol > phosphatidate phosphatase (LPP-alpha) (2):
PRCOL_00001256 PRCOL_00002562

Lipid metabolism > glycerolipid biosynthesis > diacylglycerol > phosphatidate phosphatase (LPP-beta) (1):
- PRCOL_00000794

Lipid metabolism > glycerolipid biosynthesis > diacylglycerol > phosphatidate phosphatase (LPP-epsilon) (1):
PRCOL_00003536
